BAI-PWY in Candidatus Heritagella intestinalis
Subsystem of SRR22360834_bin.10 (ParkinsonLab/Chicken_microbiome), a genome-scale metabolic model of Candidatus Heritagella intestinalis. It holds 4 reactions and 1 gene.

reaction | equation | compartment | EC | gene rule | PMID
3alpha-Hydroxy-5beta-cholanate:NAD+ oxidoreductase | NAD + Lithocholate ⇌ H+ + NADH + 3-Oxo-5beta-cholanate | cytosol | 1.1.1.52 | k141_17797_31_1389 | -
3,7,12-trioxo-5beta-cholanate dehydrogenase | NAD + Cholate ⇌ H+ + NADH + (5beta,7alpha,12alpha)-7,12-dihydroxy-3-oxocholan-24-oate | cytosol | 1.1.1.52 | k141_17797_31_1389 | -
3alpha-hydroxycholanate dehydrogenase (NAD+) utilizing DCA | NAD + Deoxycholate ⇌ H+ + NADH + (5beta,12alpha)-12-hydroxy-3-oxocholan-24-oate | cytosol | 1.1.1.52 | k141_17797_31_1389 | -
3-alpha hydroxysteroid dehydrogenase, NAD+ dependent | NAD [cytosol] + Cholate [extracellular space] ⇌ H+ [cytosol] + NADH [cytosol] + (5beta,7alpha,12alpha)-7,12-dihydroxy-3-oxocholan-24-oate [extracellular space] | several | 1.1.1.52 | k141_17797_31_1389 | -